A KEGG organism pathway
Organism: Corynebacterium endometrii (Prokaryotes > Bacteria > Actinomycetota > Corynebacterium)
Projected from a reference pathway through KEGG orthologs, so not all of it need apply to this organism.

Reactions:
  1-Hydroxymethylnaphthalene => 1-Naphthaldehyde. 1-Hydroxymethylnaphthalene + NAD+ <=> 1-Naphthaldehyde + NADH + H+ (R06917, EC 1.1.1.1). Catalysed by alcohol dehydrogenase, propanol-preferring: adh (CENDO_04025).
  (2-Naphthyl)methanol => 2-Naphthaldehyde. (2-Naphthyl)methanol + NAD+ <=> 2-Naphthaldehyde + NADH + H+ (R06927, EC 1.1.1.1). Catalysed by alcohol dehydrogenase, propanol-preferring: adh.

Name of this pathway: Naphthalene degradation - Corynebacterium endometrii
KEGG pathway cee00626
Class: Metabolism > Xenobiotics biodegradation and metabolism
